Ribosome 30S subunit in Thermobacillus composti KWC4

Genome GCF_000227705.2 (Bacilli); 21 of 21 orthologous groups present.

- RpsA, Ribosomal protein S1 (COG0539): THECO_RS09155 (WP_015254753.1, 411 aa), THECO_RS19660 (WP_015256735.1, 284 aa)
- RpsB, Ribosomal protein S2 (COG0052): THECO_RS10085 (WP_015254938.1, 232 aa)
- RpsC, Ribosomal protein S3 (COG0092): THECO_RS01385 (WP_015253294.1, 221 aa)
- RpsD, Ribosomal protein S4 or related protein (COG0522): THECO_RS10790 (WP_015255078.1, 199 aa)
- RpsE, Ribosomal protein S5 (COG0098): THECO_RS01440 (WP_015253305.1, 165 aa)
- RpsF, Ribosomal protein S6 (COG0360): THECO_RS18380 (WP_015256515.1, 95 aa)
- RpsG, Ribosomal protein S7 (COG0049): THECO_RS01325 (WP_015253283.1, 156 aa)
- RpsH, Ribosomal protein S8 (COG0096): THECO_RS01425 (WP_015253302.1, 132 aa)
- RpsI, Ribosomal protein S9 (COG0103): THECO_RS01515 (WP_015253320.1, 130 aa)
- RpsJ, Ribosomal protein S10 (COG0051): THECO_RS01350 (WP_015253287.1, 103 aa)
- RpsK, Ribosomal protein S11 (COG0100): THECO_RS01490 (WP_015253315.1, 133 aa)
- RpsL, Ribosomal protein S12 (COG0048): THECO_RS01320 (WP_015253282.1, 140 aa)
- RpsM, Ribosomal protein S13 (COG0099): THECO_RS01485 (WP_015253314.1, 121 aa)
- RpsN, Ribosomal protein S14 (COG0199): THECO_RS01420 (WP_015253301.1, 61 aa)
- RpsO, Ribosomal protein S15P/S13E (COG0184): THECO_RS09990 (WP_015254919.1, 89 aa)
- RpsP, Ribosomal protein S16 (COG0228): THECO_RS10380 (WP_015254996.1, 90 aa)
- RpsQ, Ribosomal protein S17 (COG0186): THECO_RS01400 (WP_015253297.1, 87 aa)
- RpsR, Ribosomal protein S18 (COG0238): THECO_RS18390 (WP_015256517.1, 103 aa)
- RpsS, Ribosomal protein S19 (COG0185): THECO_RS01375 (WP_015253292.1, 93 aa)
- RpsT, Ribosomal protein S20 (COG0268): THECO_RS11750 (WP_041854409.1, 91 aa)
- RpsU, Ribosomal protein S21 (COG0828): THECO_RS11590 (WP_015255231.1, 56 aa)
